Organism: Streptococcus pneumoniae TIGR4
Source: SPNE170187Cyc 17.0 (computationally predicted pathway/genome database)

Reaction steps:
1. D-fructose 6-phosphate + L-glutamine => D-glucosamine 6-phosphate + L-glutamate (EC 2.6.1.16)
   enzyme: glucosamine--fructose-6-phosphate aminotransferase, encoded by SP_0266; located in cytoplasm
2. D-glucosamine 6-phosphate => D-glucosamine 1-phosphate (EC 5.4.2.10)
   enzyme: phosphoglucosamine mutase, encoded by glmM (SP_1559); located in cytoplasm
3. D-glucosamine 1-phosphate + acetyl-CoA => H+ + N-acetyl-α-D-glucosamine 1-phosphate + coenzyme A (EC 2.3.1.157)
   enzyme: bifunctional N-acetylglucosamine-1-phosphate uridyltransferase/glucosamine-1-phosphate acetyltransferase, encoded by glmU (SP_0988); located in cytoplasm
4. H+ + N-acetyl-α-D-glucosamine 1-phosphate + UTP => UDP-N-acetyl-α-D-glucosamine + diphosphate (EC 2.7.7.23)
   enzyme: bifunctional N-acetylglucosamine-1-phosphate uridyltransferase/glucosamine-1-phosphate acetyltransferase, encoded by glmU (SP_0988); located in cytoplasm

Genes (3): SP_0266, glmM, glmU

The pathway described above is: UDP-N-acetyl-D-glucosamine biosynthesis I

Identifier: UDPNAGSYN-PWY
Synonyms: UDP-N-acetyl-D-glucosamine biosynthesis
Pathway class: UDP-N-acetyl-D-glucosamine Biosynthesis; O-Antigen Biosynthesis
Evidence: computational
